# Carbohydrate metabolism > starch metabolism > biosynthesis > ISA1-ISA2 isoamylase-type starch debranching complex > component ISA1

Organism: Salvia bowleyana
Source: MapMan bin assignment (PLAZA 5.0)

Genes assigned to this bin (1):
- SalBow6G3178

Identifier: 3.2.2.6.1
Parent bin: Carbohydrate metabolism > starch metabolism > biosynthesis > ISA1-ISA2 isoamylase-type starch debranching complex
